Pathway: Virion - Bacteriophage lambda - Citrobacter farmeri
KEGG pathway cfar03258
Organism: Citrobacter farmeri (Prokaryotes > Bacteria > Enterobacteria > Citrobacter)
The steps and any description are KEGG's general ones. This genome's genes are matched to them by orthology.
Class: Genetic Information Processing > Information processing in viruses

Genes
* CI104_11170: Head decoration protein [K26962]
* CI104_11165: capsid assembly protein [K21511; EC 3.4.21.-]
* CI104_11160: phage portal protein [K26963]
* CI104_11155: phage tail protein [K26964]
* CI104_11150: terminase [K21512; EC 3.1.21.4]
* CI104_11270: hypothetical protein [K26965]
* CI104_11275: phage tail protein [K26966]
* CI104_11280: phage tail protein [K26967]
* CI104_11290: phage tail protein [K26969]
* CI104_11295: phage minor tail protein G [K26970]
* CI104_11305: phage tail tape measure protein [K26972]
